Pathway: Type II diabetes mellitus - Macaca mulatta (rhesus monkey)
KEGG pathway mcc04930
Organism: Macaca mulatta (rhesus monkey) (Eukaryotes > Animals > Mammals > Primates)
The steps and any description are KEGG's general ones. This genome's genes are matched to them by orthology.
Class: Human Diseases > Endocrine and metabolic disease

Insulin resistance is strongly associated with type II diabetes. "Diabetogenic" factors including FFA, TNFalpha and cellular stress induce insulin resistance through inhibition of IRS1 functions. Serine/threonine phosphorylation, interaction with SOCS, regulation of the expression, modification of the cellular localization, and degradation represent the molecular mechanisms stimulated by them. Various kinases (ERK, JNK, IKKbeta, PKCzeta, PKCtheta and mTOR) are involved in this process. The development of type II diabetes requires impaired beta-cell function. Chronic hyperglycemia has been shown to induce multiple defects in beta-cells. Hyperglycemia has been proposed to lead to large amounts of reactive oxygen species (ROS) in beta-cells, with subsequent damage to cellular components including PDX-1. Loss of PDX-1, a critical regulator of insulin promoter activity, has also been proposed as an important mechanism leading to beta-cell dysfunction. Although there is little doubt as to the importance of genetic factors in type II diabetes, genetic analysis is difficult due to complex interaction among multiple susceptibility genes and between genetic and environmental factors. Genetic studies have therefore given very diverse results. Kir6.2 and IRS are two of the candidate genes. It is known that Kir6.2 and IRS play central roles in insulin secretion and insulin signal transmission, respectively.

Interactions and regulation (reference wiring, genes placed by orthology)
Key: -> activation, -| inhibition, => induced expression, =| repressed expression, --- binding, -+- dissociation, ..> indirect effect, -/- lost interaction, ... state change.
ADIPOQ ..> SLC2A4
INS -> INSR
INSR -> IRS1; IRS1/IRS2/IRS4
INSR ..> MAPK1/MAPK3
IRS1/IRS2/IRS4 -> PIK3CA group (PIK3CA, PIK3CD, PIK3CB, PIK3R1, PIK3R3, PIK3R2)
PIK3CA group ..> SLC2A4; MTOR; PRKCZ
PRKCZ -| IRS1/IRS2/IRS4 (phosphorylation)
MTOR -| IRS1/IRS2/IRS4 (phosphorylation)
IRS1 -> PIK3CA group
MAPK1/MAPK3 ..> IRS1/IRS2/IRS4
TNF ..> IKBKB; MAPK10/MAPK8/MAPK9; MTOR
MAPK10/MAPK8/MAPK9 -| IRS1/IRS2/IRS4 (phosphorylation)
MAPK10/MAPK8/MAPK9 is linked to Fatty acid (relation type not given)
IKBKB -| IRS1/IRS2/IRS4 (phosphorylation)
IKBKB is linked to Fatty acid (relation type not given)
SOCS1 group (SOCS1, SOCS2, SOCS3, SOCS4) -| IRS1/IRS2/IRS4; INSR
PRKCE/PRKCD -| IRS1/IRS2/IRS4 (phosphorylation)
PRKCE/PRKCD is linked to D-Glucose (relation type not given)
PDX1 => INS
ABCC8 is linked to ATP (relation type not given)
ABCC8 ..> CACNA1A group (CACNA1A, CACNA1B, CACNA1C, CACNA1D, CACNA1E, CACNA1G)
CACNA1A group is linked to INS via Calcium cation
KCNJ11 is linked to ATP and Potassium cation (relation type not given)
KCNJ11 ..> CACNA1A group
MAFA => INS
SLC2A2 is linked to D-Glucose (relation type not given)
HK3 group (HK3, HK2, HK1, HKDC1, GCK) is linked to D-Glucose (relation type not given)
HK3 group ..> PKM/PKLR/710798 [PK]
PKM/PKLR/710798 [PK] is linked to Pyruvate (relation type not given)

Genes
MTOR (106992736): serine/threonine-protein kinase mTOR [K07203; EC 2.7.11.1]
MAFA (106999985): transcription factor MafA [K07595]
ADIPOQ (574212): adiponectin precursor [K07296]
ABCC8 (654490): ATP-binding cassette sub-family C member 8 isoform X1 [K05032]
CACNA1D (693924): voltage-dependent L-type calcium channel subunit alpha-1D isoform X1 [K04851]
PRKCD (694656): protein kinase C delta type [K06068; EC 2.7.11.13]
SLC2A2 (695538): solute carrier family 2, facilitated glucose transporter member 2 isoform X1 [K07593]
SOCS4 (696146): suppressor of cytokine signaling 4 [K04697]
KCNJ11 (696722): ATP-sensitive inward rectifier potassium channel 11 [K05004]
PKM (697742): pyruvate kinase PKM isoform X2 [K00873; EC 2.7.1.40]
HK3 (698120): hexokinase-3 isoform X1 [K00844; EC 2.7.1.1]
IRS2 (698536): insulin receptor substrate 2 [K07187]
MAPK1 (698569): mitogen-activated protein kinase 1 [K04371; EC 2.7.11.24]
PIK3R1 (698996): phosphatidylinositol 3-kinase regulatory subunit alpha [K02649]
GCK (699728): glucokinase isoform X1 [K12407; EC 2.7.1.2]
MAPK10 (699736): mitogen-activated protein kinase 10 isoform 1 [K04440; EC 2.7.11.24]
IRS4 (703846): insulin receptor substrate 4 [K17446]
INS (704534): insulin [K04526]
IKBKB (704683): inhibitor of nuclear factor kappa-B kinase subunit beta [K07209; EC 2.7.11.10]
INSR (706009): LOW QUALITY PROTEIN: insulin receptor [K04527; EC 2.7.10.1]
CACNA1G (706230): voltage-dependent T-type calcium channel subunit alpha-1G isoform X1 [K04854]
PIK3R3 (707310): phosphatidylinositol 3-kinase regulatory subunit gamma [K02649]
IRS1 (707870): insulin receptor substrate 1 [K16172]
MAPK3 (708938): mitogen-activated protein kinase 3 isoform X1 [K04371; EC 2.7.11.24]
PIK3CA (709959): phosphatidylinositol 4,5-bisphosphate 3-kinase catalytic subunit alpha isoform [K00922; EC 2.7.1.153]
PRKCZ (710340): protein kinase C zeta type isoform X1 [K18952; EC 2.7.11.13]
HK2 (710479): hexokinase-2 isoform X1 [K00844; EC 2.7.1.1]
PIK3CD (710552): phosphatidylinositol 4,5-bisphosphate 3-kinase catalytic subunit delta isoform isoform X1 [K00922; EC 2.7.1.153]
710798: pyruvate kinase PKM [K00873; EC 2.7.1.40]
PDX1 (710936): pancreas/duodenum homeobox protein 1 [K07594]
MAPK8 (711115): mitogen-activated protein kinase 8 isoform X1 [K04440; EC 2.7.11.24]
SOCS1 (711180): suppressor of cytokine signaling 1 [K04694]
HK1 (711922): hexokinase-1 isoform X1 [K00844; EC 2.7.1.1]
HKDC1 (711995): putative hexokinase HKDC1 isoform X1 [K00844; EC 2.7.1.1]
PRKCE (714533): protein kinase C epsilon type [K18050; EC 2.7.11.13]
SLC2A4 (714701): solute carrier family 2, facilitated glucose transporter member 4 [K07191]
TNF (715467): tumor necrosis factor [K03156]
SOCS3 (715680): suppressor of cytokine signaling 3 [K04696]
SOCS2 (715772): suppressor of cytokine signaling 2 [K04695]
MAPK9 (715782): mitogen-activated protein kinase 9 isoform X2 [K04440; EC 2.7.11.24]
PIK3CB (716098): phosphatidylinositol 4,5-bisphosphate 3-kinase catalytic subunit beta isoform isoform X1 [K00922; EC 2.7.1.153]
CACNA1E (718092): voltage-dependent R-type calcium channel subunit alpha-1E isoform X1 [K04852]
CACNA1A (718291): voltage-dependent P/Q-type calcium channel subunit alpha-1A isoform X5 [K04344]
PKLR (719152): pyruvate kinase PKLR isoform X1 [K12406; EC 2.7.1.40]
PIK3R2 (719367): phosphatidylinositol 3-kinase regulatory subunit beta [K02649]
CACNA1B (721452): voltage-dependent N-type calcium channel subunit alpha-1B isoform X1 [K04849]
CACNA1C (721721): voltage-dependent L-type calcium channel subunit alpha-1C isoform X13 [K04850]

Compounds on the reference map, across all species
ATP; Pyruvate; D-Glucose; Calcium cation; Fatty acid; Potassium cation

Diseases
Type 2 diabetes mellitus (H00409)

Related pathways
Apoptosis; Insulin signaling pathway; Adipocytokine signaling pathway; Maturity onset diabetes of the young

References
Stumvoll M et al. Type 2 diabetes: principles of pathogenesis and therapy. Lancet 365:1333-46 (2005) doi:10.1016/S0140-6736(05)61032-X
Gual P et al. Positive and negative regulation of insulin signaling through IRS-1 phosphorylation. Biochimie 87:99-109 (2005) doi:10.1016/j.biochi.2004.10.019
Henquin JC. Triggering and amplifying pathways of regulation of insulin secretion by glucose. Diabetes 49:1751-60 (2000) doi:10.2337/diabetes.49.11.1751
Chandra J et al. Role of apoptosis in pancreatic beta-cell death in diabetes. Diabetes 50 Suppl 1:S44-7 (2001) doi:10.2337/diabetes.50.2007.S44
Kaneto H et al. Oxidative stress, ER stress, and the JNK pathway in type 2 diabetes. J Mol Med 83:429-39 (2005) doi:10.1007/s00109-005-0640-x
Sakai K et al. Mitochondrial reactive oxygen species reduce insulin secretion by pancreatic beta-cells. Biochem Biophys Res Commun 300:216-22 (2003) doi:10.1016/S0006-291X(02)02832-2
Kaneto H et al. Activation of the hexosamine pathway leads to deterioration of pancreatic beta-cell function through the induction of oxidative stress. J Biol Chem 276:31099-104 (2001) doi:10.1074/jbc.M104115200
Matsuoka T et al. Glycation-dependent, reactive oxygen species-mediated suppression of the insulin gene promoter activity in HIT cells. J Clin Invest 99:144-50 (1997) PMID:9011569
Sharma A et al. The reduction of insulin gene transcription in HIT-T15 beta cells chronically exposed to high glucose concentration is associated with the loss of RIPE3b1 and STF-1 transcription factor expression. Mol Endocrinol 9:1127-34 (1995) PMID:7491105
Robertson RP. Chronic oxidative stress as a central mechanism for glucose toxicity in pancreatic islet beta cells in diabetes. J Biol Chem 279:42351-4 (2004) doi:10.1074/jbc.R400019200
Eto K et al. Role of NADH shuttle system in glucose-induced activation of mitochondrial metabolism and insulin secretion. Science 283:981-5 (1999) PMID:9974390
Novelli M et al. Metabolic and functional studies on isolated islets in a new rat model of type 2 diabetes. Mol Cell Endocrinol 175:57-66 (2001) doi:10.1016/S0303-7207(01)00400-2
Yang SN and Berggren PO. Beta-cell CaV channel regulation in physiology and pathophysiology. Am J Physiol Endocrinol Metab 288:E16-28 (2005) doi:10.1152/ajpendo.00042.2004
